Valine, leucine, and isoleucine metabolism in Lactobacillus hilgardii ATCC 8290
Subsystem of AGORA2 Lactobacillus hilgardii ATCC 8290, a genome-scale metabolic model of Lactobacillus hilgardii ATCC 8290, version 2.01. It holds 23 reactions and 15 genes.
Reactions are grouped by the subsystem they have in other AGORA2 strains.

1. dihydroxy-acid dehydratase (2,3-dihydroxy-3-methylbutanoate) (DHAD1), EC 4.2.1.9
   (R)-2,3-Dihydroxy-3-methylbutanoate -> 3-methyl-2-oxobutanoate + H2O  (cytoplasm)
   Genes: 525327.3.1785.peg

2. 3-methyl-2-oxobutanoate synthase (3MOBS), EC 2.3.3.13, 4.1.3.12
   3-Carboxy-3-hydroxy-4-methylpentanoate + CoA + H+ <-> 3-methyl-2-oxobutanoate + Acetyl-CoA + H2O  (cytoplasm)
   Genes: 525327.3.1973.peg

3. Valine Transaminase (VALTA), EC 2.6.1.42, 2.6.1.6
   2-Oxoglutarate + L-valine <-> 3-methyl-2-oxobutanoate + L-glutamate  (cytoplasm)
   Genes: 525327.3.2270_18.peg or 525327.3.2271_18.peg

4. Isoleucine Transaminase (ILETA), EC 2.6.1.42
   2-Oxoglutarate + L-isoleucine <-> 3-methyl-2-oxopentanoate + L-glutamate  (cytoplasm)
   Genes: 525327.3.2270_18.peg or 525327.3.2271_18.peg

5. Leucine Transaminase (LEUTA), EC 2.6.1.42, 2.6.1.6, 2.6.1.67
   2-Oxoglutarate + L-leucine <-> 4-methyl-2-oxopentanoate + L-glutamate  (cytoplasm)
   Genes: 525327.3.2270_18.peg or 525327.3.2271_18.peg

6. 3 hydroxyisobutyrate dehydrogenase (HIBD), EC 1.1.1.31
   3-hydroxy-2-methylpropanoate + NAD+ -> 2-methyl-3-oxopropanoate + H+ + NADH  (cytoplasm)
   Genes: 525327.3.peg.757

7. (2R,3S)-3-methylmalate:NAD+ oxidoreductase (IPMD2)
   D-erythro-3-Methylmalate + NAD+ -> 2-Oxobutanoate + CO2 + NADH  (cytoplasm)
   Genes: 525327.3.1974.peg

8. (S)-2-Aceto-2-hydroxybutanoate pyruvate-lyase (carboxylating) (ACHBPL), EC 2.2.1.6
   2-Oxobutanoate + Hydroxy ethyl Thiamin diphosphate <-> (S)-2-Aceto-2-hydroxybutanoate + Thiamine diphosphate  (cytoplasm)
   Genes: 525327.3.1789_6.peg

9. (S)-2-Aceto-2-hydroxybutanoate isomerase (2AHBUTI), EC 1.1.1.86, 5.4.99.3
   (S)-2-Aceto-2-hydroxybutanoate <-> (R)-3-Hydroxy-3-methyl-2-oxopentanoate  (cytoplasm)
   Genes: 525327.3.peg.1790

10. (R)-2,3-Dihydroxy-3-methylpentanoate:NADP+ oxidoreductase (23DHMPO), EC 1.1.1.86
   (R)-2,3-Dihydroxy-3-methylpentanoate + NADP+ <-> (R)-3-Hydroxy-3-methyl-2-oxopentanoate + H+ + NADPH  (cytoplasm)
   Genes: 525327.3.peg.1790

11. ketol-acid reductoisomerase (2-Acetolactate) (KARA2), EC 1.1.1.86
   (S)-2-Aceto-2-hydroxybutanoate + H+ + NADPH <-> (R)-2,3-Dihydroxy-3-methylpentanoate + NADP+  (cytoplasm)
   Genes: 525327.3.1790.peg

12. Dihydroxy-acid dehydratase (2,3-dihydroxy-3-methylpentanoate) (DHAD2), EC 4.2.1.9
   (R)-2,3-Dihydroxy-3-methylpentanoate -> 3-methyl-2-oxopentanoate + H2O  (cytoplasm)
   Genes: 525327.3.1785.peg

13. pyruvatethiamin diphosphate acetaldehydetransferase (ACLS_a), EC 2.2.1.6
   H+ + Pyruvate + Thiamine diphosphate -> CO2 + Hydroxy ethyl Thiamin diphosphate  (cytoplasm)
   Genes: 525327.3.peg.1789

14. 2-Acetolactate pyruvate-lyase (carboxylating) (ACLS_b), EC 2.2.1.6
   (S)-2-Acetolactate + Thiamine diphosphate <-> Hydroxy ethyl Thiamin diphosphate + Pyruvate  (cytoplasm)
   Genes: 525327.3.1789_6.peg

15. Lipoamide synthase (LPAMS), EC 1.2.4.1
   S-Acetyldihydrolipoamide + Thiamine diphosphate -> Hydroxy ethyl Thiamin diphosphate + lipoamide  (cytoplasm)
   Genes: 525327.3.peg.2296 and 525327.3.peg.2297

16. 3-isopropylmalate dehydrogenase (EC 1.1.1.85) (IPMDr)
   3-Carboxy-2-hydroxy-4-methylpentanoate + NAD+ <-> 3-Carboxy-4-methyl-2-oxopentanoate + H+ + NADH  (cytoplasm)
   Genes: 525327.3.1974.peg

17. 2-Oxo-4-methyl-3-carboxypentanoate decarboxylation (OMCDC), EC 1.1.1.85
   3-Carboxy-4-methyl-2-oxopentanoate + H+ -> 4-methyl-2-oxopentanoate + CO2  (cytoplasm)

18. 3-isopropylmalate dehydratase (IPPMIa), EC 4.2.1.33
   3-Carboxy-2-hydroxy-4-methylpentanoate <-> 2-Isopropylmaleate + H2O  (cytoplasm)
   Genes: 525327.3.1975_15.peg or 525327.3.1976_16.peg

19. 2-isopropylmalate hydratase (IPPMIb), EC 4.2.1.33
   2-Isopropylmaleate + H2O <-> 3-Carboxy-3-hydroxy-4-methylpentanoate  (cytoplasm)
   Genes: 525327.3.1975_15.peg or 525327.3.1976_16.peg

20. ketol-acid reductoisomerase (2,3-dihydroxy-3-methylbutanoate) (KARA1), EC 1.1.1.86
   (R)-2,3-Dihydroxy-3-methylbutanoate + NADP+ <-> (S)-2-Acetolactate + H+ + NADPH  (cytoplasm)
   Genes: 525327.3.1790.peg

21. (S)-2-Acetolactate isomerase (ALACI), EC 5.4.99.3, 1.1.1.86
   (S)-2-Acetolactate <-> 2-Oxo-3-hydroxyisovalerate  (cytoplasm)
   Genes: 525327.3.1790.peg

22. ketol-acid reductoisomerase (2,3-dihydroxy-3-methylbutanoate) (KARA3), EC 1.1.1.86
   (R)-2,3-Dihydroxy-3-methylbutanoate + NADP+ <-> 2-Oxo-3-hydroxyisovalerate + H+ + NADPH  (cytoplasm)
   Genes: 525327.3.1790.peg

23. 2-Methylacetyl-CoA thiolase (MACCOAT), EC 2.3.1.16
   2-methylacetoacetyl-CoA(4-) + CoA -> Acetyl-CoA + Propanoyl-CoA  (cytoplasm)
   Genes: 525327.3.peg.2